One subsystem of EMBL GEMs Dokdonella immobilis CGMCC 1 7659, a genome-scale metabolic model of Dokdonella immobilis CGMCC 1 7659: 5 reactions and 1 gene.
The model file names no subsystems; reactions are grouped by the subsystem or pathway that their identifiers have in BiGG, VMH, KEGG or MetaCyc, so a group may be only a fragment of its pathway.

- 2 Fe3+ [extracellular space] + Ubiquinol [cytosol] -> 2 Fe2+ [extracellular space] + 2 H+ [extracellular space] + Ubiquinone [cytosol]. Quinon:iron(III) oxidoreductase, no gene assigned.
- 2 H2 + NADP+ + Ferredoxin (oxidized form 4:2) <-> 3 H+ + NADPH + Ferredoxin (reduced form 4:2) in the cytosol. Ferredoxin NADPH linked hydrogenase, no gene assigned.
- 4 H+ [cytosol] + 0.5 O2 [cytosol] + 2 Ferrocytochrome C [cytosol] -> H2O [cytosol] + 2 H+ [periplasm] + 2 Ferricytochrome c [cytosol]. Cytochrome-c oxidase (2 protons translocated) periplasm (EC 1.9.3.1), no gene assigned.
- Ferrocytochrome c C42H53FeN8O6S2 + Ferricytochrome c <-> Ferricytochrome b + Ferrocytochrome C in the cytosol. Cytochrome b Cytochrome c electron transfer, encoded by WP_092406725.1.
- Menaquinol 8 [cytosol] + 2 Ferricytochrome b [cytosol] -> Menaquinone 8 [cytosol] + 2 H+ [periplasm] + 2 Ferrocytochrome c C42H53FeN8O6S2 [cytosol]. Cytochrome b Menaquinone oxidoreductase, no gene assigned.

Subsystem: Energy Metabolism